Organism: Theobroma cacao
Source: CocoaCyc enzyme list, placed on PMN pathways by enzyme name (computationally predicted pathway/genome database)

Steps:
1. L-glutamate + L-cysteine + ATP => γ-L-glutamyl-L-cysteine + ADP + phosphate + H+ (EC 6.3.2.2)
   no enzyme is linked to this step in the database
2. glycine + γ-L-glutamyl-L-cysteine + ATP => glutathione + ADP + phosphate + H+ (EC 6.3.2.3)
   enzyme: glutathione synthetase, encoded by Thecc.02G212900

Genes (1): Thecc.02G212900

Pathway name: glutathione biosynthesis

Identifier: GLUTATHIONESYN-PWY
Pathway class: Reductant Biosynthesis
Part of: γ-glutamyl cycle
Evidence in the reference record: experimental

Summary (from the reference record of this pathway):
General background: The tripeptide thiol glutathione (GSH; L-γ-glutamyl-L-cysteinylglycine) is ubiquitous in the vast majority of organisms. It is considered the most abundant low-molecular weight plant thiol reaching concentrations up to 2-3 mM in the cytoplasm [PMID 11489184]. In plants glutathione is linked to many processes, particularly to such involved in protection against a variety of environmental stresses [PMID 1530873]. Glutathione is an antioxidant that counteracts reactive oxygen species thus reducing oxidative stress. It is recognized as a major player in detoxifying xenobiotics [PMID 16665956] by forming less reactive or storage conjugates catalyzed by GHS S-transferases [PMID 15012285]. Glutathione has also been reported to detoxify air pollutants such as ozone and sulfur dioxide [PMID 16668420]. GHS is discussed as important storage form of reduced sulfur regulating inter-organ sulfur allocation and its biosynthesis seems to be coupled with the sulfate assimilation pathway (see sulfate reduction II (assimilatory)) [PMID 12481075]. Moreover, glutathione appears to act as signaling compound and its homeostasis is crucial for various pathways involved in cellular defense and sulfur metabolism [PMID 11997376]. Another main function of glutathione is to dispose supra-optimal concentrations of heavy metals such as cadmium that might affect enzyme functions and metabolic networks in plants. As a precursor for phytochelatin, the principal metal-binding agent in plants, glutathione is considered a vital component for the detoxification of heavy metals [PMID 16594069] [PMID 11402187]. About the pathway: The biosynthesis of glutathione is universally catalyzed in all organisms by two enzymes, glutamate-cysteine ligase [PMID 7937837] [PMID 15180996] regarded as the rate-limiting step of the pathway [PMID 1112810] and glutathione synthetase [PMID 8612643] [PMID 8914526] [PMID 15302873]. Those two steps comprise the conversion of L- glutamate, L-cysteine, glycine and 2 ATP to glutathione. The regulation of the plant enzymes is unlike those reported from other eucaryotes. For the glutamate-cysteine ligase a conformational change has been observed as means to modify enzyme activities in response to redox conditions. That differs from mammalian enzymes that regulate activity through a regulatory subunit of the enzyme [PMID 15180996].
